L-tyrosine biosynthesis in Schaalia dentiphila ATCC 17982

Class: Amino-acid biosynthesis. Proteins placed by automatic annotation (unreviewed entries).

Sub-pathway: (4-hydroxyphenyl)pyruvate from prephenate (NAD(+) route)
Step 1 of 1: prephenate dehydrogenase (EC 1.3.1.12). Genes: ACTODO_01328 (A7BCE8)
  prephenate + NAD(+) = 3-(4-hydroxyphenyl)pyruvate + CO2 + NADH [RHEA:13869]
